A KEGG organism pathway
Organism: Halobacterium sp. DL1 (Prokaryotes > Archaea > Methanobacteriota > Halobacterium)
The steps and any description are KEGG's general ones. This genome's genes are matched to them by orthology.

Reactions
- 5-Oxopentanoate <=> Glutarate. 5-Oxopentanoate + NAD+ + H2O <=> Glutarate + NADH + H+ (R02401, EC 1.2.1.20). Catalysed by succinate-semialdehyde dehydrogenase / glutarate-semialdehyde dehydrogenase: HALDL1_10205, HALDL1_11320, gabD2 (HALDL1_15620).
- (S)-2-Hydroxyglutarate => 2-Oxoglutarate. (S)-2-Hydroxyglutarate + Quinone <=> 2-Oxoglutarate + Hydroquinone (R12217, EC 1.1.5.13). Catalysed by (S)-2-hydroxyglutarate dehydrogenase: HALDL1_08000.
- Glutaryl-CoA => Crotonoyl-CoA. Glutaryl-CoA + Electron-transferring flavoprotein <=> Crotonoyl-CoA + Reduced electron-transferring flavoprotein + CO2 (R02488, EC 1.3.8.6). Catalysed by glutaryl-CoA dehydrogenase: HALDL1_01965.
- Acetoacetyl-CoA => Acetyl-CoA. 2 Acetyl-CoA <=> CoA + Acetoacetyl-CoA (R00238, EC 2.3.1.9). Catalysed by acetyl-CoA C-acetyltransferase: HALDL1_07555, HALDL1_07815, HALDL1_08995, HALDL1_10365, HALDL1_11435.
- Enzyme N6-(dihydrolipoyl)lysine => Enzyme N6-(lipoyl)lysine. Enzyme N6-(dihydrolipoyl)lysine + NAD+ <=> Enzyme N6-(lipoyl)lysine + NADH + H+ (R07618, EC 1.8.1.4). Catalysed by dihydrolipoyl dehydrogenase: HALDL1_02400, HALDL1_04660.
- (S)-5-Amino-3-oxohexanoic acid => Acetoacetate + L-3-Aminobutyryl-CoA. (S)-5-Amino-3-oxohexanoic acid + Acetyl-CoA <=> L-3-Aminobutyryl-CoA + Acetoacetate (R10564, EC 2.3.1.247). Catalysed by 3-keto-5-aminohexanoate cleavage enzyme: HALDL1_15910.
- 4-Trimethylammoniobutanal => 4-Trimethylammoniobutanoate. 4-Trimethylammoniobutanal + NAD+ + H2O <=> 4-Trimethylammoniobutanoate + NADH + H+ (R03283, EC 1.2.1.3). Catalysed by aldehyde dehydrogenase (NAD+): HALDL1_02675, HALDL1_08285, HALDL1_12375, HALDL1_15555.

Name of this pathway: Lysine degradation - Halobacterium sp. DL1
KEGG pathway hdl00310
Class: Metabolism > Amino acid metabolism
